Pathway: Nucleotide excision repair - Moorena producens
KEGG pathway mpro03420
Organism: Moorena producens (Prokaryotes > Bacteria > Cyanobacteriota > Moorena)
Projected from a reference pathway through KEGG orthologs, so not all of it need apply to this organism.
Class: Genetic Information Processing > Replication and repair

[Genes]
  BJP34_18175: transcription-repair coupling factor [K03723; EC 5.6.2.4]
  BJP34_15885: excinuclease ABC subunit A [K03701]
  BJP34_01025: excinuclease ABC subunit B [K03702]
  BJP34_20000: excinuclease ABC subunit C [K03703]
  BJP34_26160: DNA helicase UvrD [K03657; EC 5.6.2.4]
  BJP34_27710: DNA helicase UvrD [K03657; EC 5.6.2.4]
  BJP34_31275: DNA helicase UvrD [K03657; EC 5.6.2.4]
  ligA (BJP34_07125): DNA ligase (NAD(+)) LigA [K01972; EC 6.5.1.2]
